Organism: Fragaria vesca

Inferred computationally, by protein orthology, from the curated rice pathway; names of forms and residue numbers follow that pathway's proteins.

Steps in order:

Step 1. Adenosylmethionine decarboxylase
Reaction: AdoMet => CO2 + dc-AdoMet
Compartment: cytosol
Enzyme or catalyst: Homologues of adenosinemethionine decarboxylase (LOC_Os04g42090), adenosylmethionine decarboxylase activity (EC 4.1.1.50)
Where:
  AdoMet = S-adenosyl-L-methionine zwitterion
  dc-AdoMet = S-adenosylmethioninaminium
  Homologues of adenosinemethionine decarboxylase (LOC_Os04g42090) = any of mrna04494.1-v1.0-hybrid, mrna03810.1-v1.0-hybrid
Followed by: step 2
Leads on, in another pathway, to: Spermidine synthase

Step 2. Spermine synthase
Reaction: dc-AdoMet + SPM => 5'-methylthioadenosine + SPN
Compartment: cytosol
Enzyme or catalyst: mrna32164.1-v1.0-hybrid, spermine synthase activity (EC 2.5.1.22)
Where:
  SPM = spermidine(3+)
  5'-methylthioadenosine = 5'-S-methyl-5'-thioadenosine
  SPN = spermine(4+)

Genes (3): mrna03810.1-v1.0-hybrid, mrna04494.1-v1.0-hybrid, mrna32164.1-v1.0-hybrid

Pathway: Spermine biosynthesis
Plant Reactome R-FVE-1119317; GO: spermine biosynthetic process (GO:0006597)

Part of: Amine and polyamine biosynthesis